Alanine and aspartate metabolism in Klebsiella pneumoniae CHS222
Subsystem of AGORA2 Klebsiella pneumoniae CHS222, a genome-scale metabolic model of Klebsiella pneumoniae CHS222, version 2.01. It holds 10 reactions and 15 genes.
Reactions are grouped by the subsystem they have in other AGORA2 strains.

1. Alanine Racemase, EC 5.1.1.1
   L-alanine ⇌ D-alanine  (cytoplasm)
   Genes: Klebsiella_pneumoniae_CHS222__.RAST.CDS.588 or Klebsiella_pneumoniae_CHS222__.RAST.CDS.3011
   Rhea 20252; KEGG R00401; MetaNetX MNXR95693

2. D-alanine--D-alanine ligase (EC 6.3.2.4)
   2 D-alanine + ATP → ADP + D-Alanyl-D-alanine + proton + hydrogenphosphate  (cytoplasm)
   MetaNetX MNXR614

3. D-Amino acid dehydrogenase, EC 1.4.99.1
   D-alanine + Flavin adenine dinucleotide oxidized + Water → Flavin adenine dinucleotide reduced + Ammonium + Pyruvate  (cytoplasm)
   Genes: Klebsiella_pneumoniae_CHS222__.RAST.CDS.435 or Klebsiella_pneumoniae_CHS222__.RAST.CDS.589
   MetaNetX MNXR82105

4. Argininosuccinate Lyase, EC 4.3.2.1
   N(omega)-(L-Arginino)succinate ⇌ L-arginine + Fumarate  (cytoplasm)
   Genes: Klebsiella_pneumoniae_CHS222__.RAST.CDS.2835
   Rhea 24023; KEGG R01086; MetaNetX MNXR95948

5. Argininosuccinate Synthase, EC 6.3.4.5
   L-aspartate + ATP + L-citrulline → AMP + N(omega)-(L-Arginino)succinate + proton + Diphosphate  (cytoplasm)
   Genes: Klebsiella_pneumoniae_CHS222__.RAST.CDS.2146
   Rhea 10935; KEGG R01954; MetaNetX MNXR95949

6. Asparagine Synthase (Glutamine-Hydrolysing), EC 6.3.5.4
   L-aspartate + ATP + L-glutamine + Water → AMP + L-asparagine + L-glutamate + proton + Diphosphate  (cytoplasm)
   Genes: Klebsiella_pneumoniae_CHS222__.RAST.CDS.4257
   Rhea 12231; KEGG R00578; MetaNetX MNXR96059

7. L-Asparagine Amidohydrolase / Cyanoamino Acid Metabolism / Nitrogen Metabolism Ec:3.5.1.1 Ec:3.5.1.38
   L-asparagine + Water → L-aspartate + Ammonium  (cytoplasm)
   Genes: Klebsiella_pneumoniae_CHS222__.RAST.CDS.4767
   MetaNetX MNXR81754

8. asparagine synthetase, EC 6.3.1.1
   L-aspartate + ATP + Ammonium → AMP + L-asparagine + proton + Diphosphate  (cytoplasm)
   Genes: Klebsiella_pneumoniae_CHS222__.RAST.CDS.2737
   MetaNetX MNXR81756

9. L-aspartase, EC 4.3.1.1
   L-aspartate → Fumarate + Ammonium  (cytoplasm)
   Genes: Klebsiella_pneumoniae_CHS222__.RAST.CDS.3111
   Rhea 16604; KEGG R00490; MetaNetX MNXR96099

10. Aspartate Transaminase, EC 2.6.1.1
   2-Oxoglutarate + L-aspartate ⇌ L-glutamate + Oxaloacetate  (cytoplasm)
   Genes: Klebsiella_pneumoniae_CHS222__.RAST.CDS.4134 or Klebsiella_pneumoniae_CHS222__.RAST.CDS.5086 or Klebsiella_pneumoniae_CHS222__.RAST.CDS.4135 or Klebsiella_pneumoniae_CHS222__.RAST.CDS.4570 or Klebsiella_pneumoniae_CHS222__.RAST.CDS.3909
   Rhea 21827; KEGG R00355; MetaNetX MNXR96079